Organism: Burkholderia territorii. Proteins placed by automatic annotation (unreviewed entries).

Sub-pathway: glutaryl-CoA from L-lysine
Step 6 of 6: dihydrolipoyllysine-residue succinyltransferase (EC 2.3.1.61). Genes: WT27_32355 (A0A107JU31)
  N(6)-[(R)-dihydrolipoyl]-L-lysyl-[protein] + succinyl-CoA = N(6)-[(R)-S(8)-succinyldihydrolipoyl]-L-lysyl-[protein] + CoA [RHEA:15213]

Pathway: L-lysine degradation via saccharopine pathway (amino-acid degradation) in Burkholderia territorii.
